Malonyl-CoA biosynthesis in Charadrius vociferus

Class: Lipid metabolism. Proteins placed by automatic annotation (unreviewed entries).

Other members. Genes: N301_08484 (A0A0A0A4H8)
